Target: E9PSU8
Organism: Rattus norvegicus (translated from human by orthology)
Evidence: text mining, prediction, high-throughput screens or automatic expansion of pathway diagrams; not curated as such by hand
Identifier: E9PSU8

Text-mined or predicted regulation:
- Transcription factors without a cited paper, each regulates transcription of E9PSU8: A0A8I5ZMQ8, Egr1, Zfp263 [PAZAR, DoRothEA confidence D]